Organism: Rhodovulum bhavnagarense. Proteins placed by automatic annotation (unreviewed entries).

Sub-pathway: CoA from (R)-pantothenate
Step 1 of 5: pantothenate kinase (EC 2.7.1.33). Genes: coaX (EV663_1196, A0A4V2SVL5)
  (R)-pantothenate + ATP = (R)-4'-phosphopantothenate + ADP + H(+) [RHEA:16373]
Step 3 of 5: phosphopantothenoylcysteine decarboxylase (EC 4.1.1.36); phosphopantothenate--cysteine ligase (CTP) (EC 6.3.2.5). Genes: coaBC (EV663_11532, A0A4R2R9C0)
  N-[(R)-4-phosphopantothenoyl]-L-cysteine + H(+) = (R)-4'-phosphopantetheine + CO2 [RHEA:16793]
  (R)-4'-phosphopantothenate + L-cysteine + CTP = N-[(R)-4-phosphopantothenoyl]-L-cysteine + CMP + diphosphate + H(+) [RHEA:19397]
Step 4 of 5: pantetheine-phosphate adenylyltransferase (EC 2.7.7.3). Genes: coaD (EV663_101528, A0A4R2RHQ1)
  (R)-4'-phosphopantetheine + ATP + H(+) = 3'-dephospho-CoA + diphosphate [RHEA:19801]
Step 5 of 5: dephospho-CoA kinase (EC 2.7.1.24). Genes: coaE (EV663_10682, A0A4R2RPL8)
  3'-dephospho-CoA + ATP = ADP + CoA + H(+) [RHEA:18245]

Pathway: coenzyme A biosynthesis (cofactor biosynthesis) in Rhodovulum bhavnagarense.
